Tricarboxylic acid cycle in Flavobacterium urumqiense

Class: Carbohydrate metabolism. Proteins placed by automatic annotation (unreviewed entries).

Sub-pathway: (S)-malate from fumarate
Step 1 of 1: fumarate hydratase (EC 4.2.1.2). Genes: fumC (SAMN04488130_11030, A0A1H5ZFX6)
  (S)-malate = fumarate + H2O [RHEA:12460]

Sub-pathway: oxaloacetate from (S)-malate (quinone route)
Step 1 of 1: malate dehydrogenase (quinone) (EC 1.1.5.4). Genes: mqo (SAMN04488130_10617, A0A1H5XFY4)
  (S)-malate + a quinone = a quinol + oxaloacetate [RHEA:46012]

Sub-pathway: isocitrate from oxaloacetate
Step 1 of 2: citrate synthase (unknown stereospecificity) (EC 2.3.3.16); citrate (Si)-synthase (EC 2.3.3.1). Genes: SAMN04488130_10782 (A0A1H5Y5S0)
  oxaloacetate + acetyl-CoA + H2O = citrate + CoA + H(+) [RHEA:16845]
Step 2 of 2: aconitate hydratase (EC 4.2.1.3). Genes: SAMN04488130_105123 (A0A1H5WZH5)
  citrate = D-threo-isocitrate [RHEA:10336]

Sub-pathway: succinate from succinyl-CoA (ligase route)
Step 1 of 1: succinate--CoA ligase (ADP-forming) (EC 6.2.1.5); succinate--CoA ligase (GDP-forming) (EC 6.2.1.4). Genes: sucD (SAMN04488130_104124, A0A1H5WDU9), sucC (SAMN04488130_106181, A0A1H5XSB8)
  succinate + ATP + CoA = succinyl-CoA + ADP + phosphate [RHEA:17661]
  GTP + succinate + CoA = succinyl-CoA + GDP + phosphate [RHEA:22120]
